Pathway: Fatty acid biosynthesis - Geobacter benzoatilyticus
KEGG pathway gbz00061
Organism: Geobacter benzoatilyticus (Prokaryotes > Bacteria > Thermodesulfobacteriota > Geobacter)
The steps and any description are KEGG's general ones. This genome's genes are matched to them by orthology.
Class: Metabolism > Lipid metabolism

[Fatty acid biosynthesis, elongation (module M00083, complete in this genome)]
1. Acetyl-[acyl-carrier protein] + Malonyl-[acyl-carrier protein] => Acetoacetyl-[acp]. Acetyl-[acyl-carrier protein] + Malonyl-[acyl-carrier protein] <=> Acetoacetyl-[acp] + CO2 + Acyl-carrier protein (R04355, EC 2.3.1.179). Catalysed by 3-oxoacyl-[acyl-carrier-protein] synthase II: fabF (JZM60_13690).
2. Acetoacetyl-[acp] <=> (3R)-3-Hydroxybutanoyl-[acyl-carrier protein]. (3R)-3-Hydroxybutanoyl-[acyl-carrier protein] + NADP+ <=> Acetoacetyl-[acp] + NADPH + H+ (R04533, EC 1.1.1.100). Catalysed by 3-oxoacyl-[acyl-carrier protein] reductase: fabG (JZM60_13700).
3. (3R)-3-Hydroxybutanoyl-[acyl-carrier protein] <=> But-2-enoyl-[acyl-carrier protein]. (3R)-3-Hydroxybutanoyl-[acyl-carrier protein] <=> But-2-enoyl-[acyl-carrier protein] + H2O (R04428, EC 4.2.1.59). Catalysed by 3-hydroxyacyl-[acyl-carrier-protein] dehydratase: fabZ (JZM60_15900).
4. But-2-enoyl-[acyl-carrier protein] <=> Butyryl-[acp]. Butyryl-[acp] + NAD+ <=> But-2-enoyl-[acyl-carrier protein] + NADH + H+ (R04429, EC 1.3.1.9). Catalysed by enoyl-[acyl-carrier protein] reductase I: JZM60_01050. Alternatively: Butyryl-[acp] + NADP+ <=> But-2-enoyl-[acyl-carrier protein] + NADPH + H+ (R04430, EC 1.3.1.10). Catalysed by enoyl-[acyl-carrier protein] reductase I: JZM60_01050.
5. Butyryl-[acp] + Malonyl-[acyl-carrier protein] => 3-Oxohexanoyl-[acp]. Butyryl-[acp] + Malonyl-[acyl-carrier protein] <=> 3-Oxohexanoyl-[acp] + CO2 + Acyl-carrier protein (R04952, EC 2.3.1.179). Catalysed by 3-oxoacyl-[acyl-carrier-protein] synthase II: fabF.
6. 3-Oxohexanoyl-[acp] <=> (3R)-3-Hydroxyhexanoyl-[acyl-carrier protein]. (3R)-3-Hydroxyhexanoyl-[acyl-carrier protein] + NADP+ <=> 3-Oxohexanoyl-[acp] + NADPH + H+ (R04953, EC 1.1.1.100). Catalysed by 3-oxoacyl-[acyl-carrier protein] reductase: fabG.
7. (3R)-3-Hydroxyhexanoyl-[acyl-carrier protein] <=> trans-Hex-2-enoyl-[acp]. (3R)-3-Hydroxyhexanoyl-[acyl-carrier protein] <=> trans-Hex-2-enoyl-[acp] + H2O (R04954, EC 4.2.1.59). Catalysed by 3-hydroxyacyl-[acyl-carrier-protein] dehydratase: fabZ.
8. trans-Hex-2-enoyl-[acp] <=> Hexanoyl-[acp]. Hexanoyl-[acp] + NAD+ <=> trans-Hex-2-enoyl-[acp] + NADH + H+ (R04955, EC 1.3.1.9). Catalysed by enoyl-[acyl-carrier protein] reductase I: JZM60_01050. Alternatively: Hexanoyl-[acp] + NADP+ <=> trans-Hex-2-enoyl-[acp] + NADPH + H+ (R04956, EC 1.3.1.10). Catalysed by enoyl-[acyl-carrier protein] reductase I: JZM60_01050.
9. Hexanoyl-[acp] + Malonyl-[acyl-carrier protein] => 3-Oxooctanoyl-[acp]. Hexanoyl-[acp] + Malonyl-[acyl-carrier protein] <=> 3-Oxooctanoyl-[acp] + CO2 + Acyl-carrier protein (R04957, EC 2.3.1.179). Catalysed by 3-oxoacyl-[acyl-carrier-protein] synthase II: fabF.
10. 3-Oxooctanoyl-[acp] <=> (3R)-3-Hydroxyoctanoyl-[acyl-carrier protein]. (3R)-3-Hydroxyoctanoyl-[acyl-carrier protein] + NADP+ <=> 3-Oxooctanoyl-[acp] + NADPH + H+ (R04536, EC 1.1.1.100). Catalysed by 3-oxoacyl-[acyl-carrier protein] reductase: fabG.
11. (3R)-3-Hydroxyoctanoyl-[acyl-carrier protein] <=> trans-Oct-2-enoyl-[acp]. (3R)-3-Hydroxyoctanoyl-[acyl-carrier protein] <=> trans-Oct-2-enoyl-[acp] + H2O (R04537, EC 4.2.1.59). Catalysed by 3-hydroxyacyl-[acyl-carrier-protein] dehydratase: fabZ.
12. trans-Oct-2-enoyl-[acp] <=> Octanoyl-[acp]. Octanoyl-[acp] + NAD+ <=> trans-Oct-2-enoyl-[acp] + NADH + H+ (R04958, EC 1.3.1.9). Catalysed by enoyl-[acyl-carrier protein] reductase I: JZM60_01050. Alternatively: Octanoyl-[acp] + NADP+ <=> trans-Oct-2-enoyl-[acp] + NADPH + H+ (R04959, EC 1.3.1.10). Catalysed by enoyl-[acyl-carrier protein] reductase I: JZM60_01050.
13. Octanoyl-[acp] + Malonyl-[acyl-carrier protein] => 3-Oxodecanoyl-[acp]. Octanoyl-[acp] + Malonyl-[acyl-carrier protein] <=> 3-Oxodecanoyl-[acp] + CO2 + Acyl-carrier protein (R04960, EC 2.3.1.179). Catalysed by 3-oxoacyl-[acyl-carrier-protein] synthase II: fabF.
14. 3-Oxodecanoyl-[acp] <=> (3R)-3-Hydroxydecanoyl-[acyl-carrier protein]. (3R)-3-Hydroxydecanoyl-[acyl-carrier protein] + NADP+ <=> 3-Oxodecanoyl-[acp] + NADPH (R04534, EC 1.1.1.100). Catalysed by 3-oxoacyl-[acyl-carrier protein] reductase: fabG.
15. (3R)-3-Hydroxydecanoyl-[acyl-carrier protein] <=> trans-Dec-2-enoyl-[acp]. (3R)-3-Hydroxydecanoyl-[acyl-carrier protein] <=> trans-Dec-2-enoyl-[acp] + H2O (R04535, EC 4.2.1.59). Catalysed by 3-hydroxyacyl-[acyl-carrier-protein] dehydratase: fabZ.
16. trans-Dec-2-enoyl-[acp] <=> Decanoyl-[acp]. Decanoyl-[acp] + NAD+ <=> trans-Dec-2-enoyl-[acp] + NADH + H+ (R04961, EC 1.3.1.9). Catalysed by enoyl-[acyl-carrier protein] reductase I: JZM60_01050. Alternatively: Decanoyl-[acp] + NADP+ <=> trans-Dec-2-enoyl-[acp] + NADPH + H+ (R04962, EC 1.3.1.10). Catalysed by enoyl-[acyl-carrier protein] reductase I: JZM60_01050.
17. Decanoyl-[acp] + Malonyl-[acyl-carrier protein] => 3-Oxododecanoyl-[acp]. Decanoyl-[acp] + Malonyl-[acyl-carrier protein] <=> 3-Oxododecanoyl-[acp] + CO2 + Acyl-carrier protein (R04963, EC 2.3.1.179). Catalysed by 3-oxoacyl-[acyl-carrier-protein] synthase II: fabF.
18. 3-Oxododecanoyl-[acp] <=> (3R)-3-Hydroxydodecanoyl-[acyl-carrier protein]. (3R)-3-Hydroxydodecanoyl-[acyl-carrier protein] + NADP+ <=> 3-Oxododecanoyl-[acp] + NADPH + H+ (R04964, EC 1.1.1.100). Catalysed by 3-oxoacyl-[acyl-carrier protein] reductase: fabG.
19. (3R)-3-Hydroxydodecanoyl-[acyl-carrier protein] <=> trans-Dodec-2-enoyl-[acp]. (3R)-3-Hydroxydodecanoyl-[acyl-carrier protein] <=> trans-Dodec-2-enoyl-[acp] + H2O (R04965, EC 4.2.1.59). Catalysed by 3-hydroxyacyl-[acyl-carrier-protein] dehydratase: fabZ.
20. trans-Dodec-2-enoyl-[acp] <=> Dodecanoyl-[acyl-carrier protein]. Dodecanoyl-[acyl-carrier protein] + NAD+ <=> trans-Dodec-2-enoyl-[acp] + NADH + H+ (R04724, EC 1.3.1.9). Catalysed by enoyl-[acyl-carrier protein] reductase I: JZM60_01050. Alternatively: Dodecanoyl-[acyl-carrier protein] + NADP+ <=> trans-Dodec-2-enoyl-[acp] + NADPH + H+ (R04725, EC 1.3.1.10). Catalysed by enoyl-[acyl-carrier protein] reductase I: JZM60_01050.
21. Dodecanoyl-[acyl-carrier protein] + Malonyl-[acyl-carrier protein] => 3-Oxotetradecanoyl-[acp]. Dodecanoyl-[acyl-carrier protein] + Malonyl-[acyl-carrier protein] <=> 3-Oxotetradecanoyl-[acp] + CO2 + Acyl-carrier protein (R04726, EC 2.3.1.179). Catalysed by 3-oxoacyl-[acyl-carrier-protein] synthase II: fabF.
22. 3-Oxotetradecanoyl-[acp] <=> (3R)-3-Hydroxytetradecanoyl-[acyl-carrier protein]. (3R)-3-Hydroxytetradecanoyl-[acyl-carrier protein] + NADP+ <=> 3-Oxotetradecanoyl-[acp] + NADPH + H+ (R04566, EC 1.1.1.100). Catalysed by 3-oxoacyl-[acyl-carrier protein] reductase: fabG.
23. (3R)-3-Hydroxytetradecanoyl-[acyl-carrier protein] <=> trans-Tetradec-2-enoyl-[acp]. (3R)-3-Hydroxytetradecanoyl-[acyl-carrier protein] <=> trans-Tetradec-2-enoyl-[acp] + H2O (R04568, EC 4.2.1.59). Catalysed by 3-hydroxyacyl-[acyl-carrier-protein] dehydratase: fabZ.
24. trans-Tetradec-2-enoyl-[acp] <=> Tetradecanoyl-[acp]. Tetradecanoyl-[acp] + NAD+ <=> trans-Tetradec-2-enoyl-[acp] + NADH + H+ (R04966, EC 1.3.1.9). Catalysed by enoyl-[acyl-carrier protein] reductase I: JZM60_01050. Alternatively: Tetradecanoyl-[acp] + NADP+ <=> trans-Tetradec-2-enoyl-[acp] + NADPH + H+ (R04967, EC 1.3.1.10). Catalysed by enoyl-[acyl-carrier protein] reductase I: JZM60_01050.
25. Tetradecanoyl-[acp] + Malonyl-[acyl-carrier protein] => 3-Oxohexadecanoyl-[acp]. Tetradecanoyl-[acp] + Malonyl-[acyl-carrier protein] <=> 3-Oxohexadecanoyl-[acp] + CO2 + Acyl-carrier protein (R04968, EC 2.3.1.179). Catalysed by 3-oxoacyl-[acyl-carrier-protein] synthase II: fabF.
26. 3-Oxohexadecanoyl-[acp] <=> (3R)-3-Hydroxypalmitoyl-[acyl-carrier protein]. (3R)-3-Hydroxypalmitoyl-[acyl-carrier protein] + NADP+ <=> 3-Oxohexadecanoyl-[acp] + NADPH + H+ (R04543, EC 1.1.1.100). Catalysed by 3-oxoacyl-[acyl-carrier protein] reductase: fabG.
27. (3R)-3-Hydroxypalmitoyl-[acyl-carrier protein] <=> trans-Hexadec-2-enoyl-[acp]. (3R)-3-Hydroxypalmitoyl-[acyl-carrier protein] <=> trans-Hexadec-2-enoyl-[acp] + H2O (R04544, EC 4.2.1.59). Catalysed by 3-hydroxyacyl-[acyl-carrier-protein] dehydratase: fabZ.
28. trans-Hexadec-2-enoyl-[acp] <=> Hexadecanoyl-[acp]. Hexadecanoyl-[acp] + NAD+ <=> trans-Hexadec-2-enoyl-[acp] + NADH + H+ (R04969, EC 1.3.1.9). Catalysed by enoyl-[acyl-carrier protein] reductase I: JZM60_01050. Alternatively: Hexadecanoyl-[acp] + NADP+ <=> trans-Hexadec-2-enoyl-[acp] + NADPH + H+ (R04970, EC 1.3.1.10). Catalysed by enoyl-[acyl-carrier protein] reductase I: JZM60_01050.

[Fatty acid biosynthesis, initiation (module M00082, complete in this genome)]
1. Acetyl-CoA <=> Malonyl-CoA. ATP + Acetyl-CoA + HCO3- <=> ADP + Orthophosphate + Malonyl-CoA (R00742, EC 6.4.1.2). Catalysed by acetyl-CoA carboxylase, biotin carboxylase subunit: accC (JZM60_10930); acetyl-CoA carboxylase carboxyl transferase subunit alpha: JZM60_11385; acetyl-CoA carboxylase carboxyl transferase subunit beta: JZM60_10340; acetyl-CoA carboxylase biotin carboxyl carrier protein: accB (JZM60_10925).
2. Malonyl-CoA => Malonyl-[acyl-carrier protein]. Malonyl-CoA + Acyl-carrier protein <=> CoA + Malonyl-[acyl-carrier protein] (R01626, EC 2.3.1.39). Catalysed by [acyl-carrier-protein] S-malonyltransferase: fabD (JZM60_13705).
3. From the substrate of step 1: Acetyl-CoA => Acetyl-[acyl-carrier protein]. Reaction R01624. No gene is listed for this step.
4. Acetyl-[acyl-carrier protein] + Malonyl-[acyl-carrier protein] => Acetoacetyl-[acp]. Reaction R04355 (fabF), as in step 1 of module M00083.
- Alternative to steps 3-4: Acetyl-CoA + Malonyl-[acyl-carrier protein] => Acetoacetyl-[acp]. Acetyl-CoA + Malonyl-[acyl-carrier protein] <=> Acetoacetyl-[acp] + CoA + CO2 (R10707, EC 2.3.1.180). Catalysed by 3-oxoacyl-[acyl-carrier-protein] synthase III: JZM60_04375, JZM60_13710.

[Further reactions]
- Hexadecanoic acid => Palmitoyl-CoA. ATP + Hexadecanoic acid + CoA <=> AMP + Palmitoyl-CoA + Diphosphate (R01280, EC 6.2.1.3). Catalysed by long-chain-fatty-acid---CoA ligase: JZM60_13220.
- Acyl-[acyl-carrier protein] + Malonyl-[acyl-carrier protein] => 3-Oxoacyl-[acyl-carrier protein]. Acyl-[acyl-carrier protein] + Malonyl-[acyl-carrier protein] <=> 3-Oxoacyl-[acyl-carrier protein] + CO2 + Acyl-carrier protein (R02768, EC 2.3.1.179). Catalysed by 3-oxoacyl-[acyl-carrier-protein] synthase II: fabF.
- 3-Oxoacyl-[acyl-carrier protein] <=> (3R)-3-Hydroxyacyl-[acyl-carrier protein]. (3R)-3-Hydroxyacyl-[acyl-carrier protein] + NADP+ <=> 3-Oxoacyl-[acyl-carrier protein] + NADPH + H+ (R02767, EC 1.1.1.100). Catalysed by 3-oxoacyl-[acyl-carrier protein] reductase: fabG.
- (3R)-3-Hydroxyacyl-[acyl-carrier protein] <=> trans-2,3-Dehydroacyl-[acyl-carrier protein]. (3R)-3-Hydroxyacyl-[acyl-carrier protein] <=> trans-2,3-Dehydroacyl-[acyl-carrier protein] + H2O (R10208, EC 4.2.1.59). Catalysed by 3-hydroxyacyl-[acyl-carrier-protein] dehydratase: fabZ.
- trans-2,3-Dehydroacyl-[acyl-carrier protein] <=> Acyl-[acyl-carrier protein]. Acyl-[acyl-carrier protein] + NAD+ <=> trans-2,3-Dehydroacyl-[acyl-carrier protein] + NADH + H+ (R01403, EC 1.3.1.9). Catalysed by enoyl-[acyl-carrier protein] reductase I: JZM60_01050.
- trans-2,3-Dehydroacyl-[acyl-carrier protein] <=> Acyl-[acyl-carrier protein]. Acyl-[acyl-carrier protein] + NADP+ <=> trans-2,3-Dehydroacyl-[acyl-carrier protein] + NADPH + H+ (R01404, EC 1.3.1.10). Catalysed by enoyl-[acyl-carrier protein] reductase I: JZM60_01050.
- Hexadecanoyl-[acp] + Malonyl-[acyl-carrier protein] => 3-Oxostearoyl-[acp]. Hexadecanoyl-[acp] + Malonyl-[acyl-carrier protein] <=> 3-Oxostearoyl-[acp] + Acyl-carrier protein + CO2 (R07762, EC 2.3.1.179). Catalysed by 3-oxoacyl-[acyl-carrier-protein] synthase II: fabF.
- 3-Oxostearoyl-[acp] <=> (3R)-3-Hydroxyoctadecanoyl-[acyl-carrier protein]. 3-Oxostearoyl-[acp] + NADPH + H+ <=> (3R)-3-Hydroxyoctadecanoyl-[acyl-carrier protein] + NADP+ (R07763, EC 1.1.1.100). Catalysed by 3-oxoacyl-[acyl-carrier protein] reductase: fabG.
- (3R)-3-Hydroxyoctadecanoyl-[acyl-carrier protein] <=> (2E)-Octadecenoyl-[acp]. (3R)-3-Hydroxyoctadecanoyl-[acyl-carrier protein] <=> (2E)-Octadecenoyl-[acp] + H2O (R07764, EC 2.3.1.-, 4.2.1.-). Catalysed by 3-hydroxyacyl-[acyl-carrier-protein] dehydratase: fabZ.
- (2E)-Octadecenoyl-[acp] <=> Octadecanoyl-[acyl-carrier protein]. (2E)-Octadecenoyl-[acp] + NADH + H+ <=> Octadecanoyl-[acyl-carrier protein] + NAD+ (R07765, EC 1.3.1.9). Catalysed by enoyl-[acyl-carrier protein] reductase I: JZM60_01050.
- Long-chain fatty acid => Long-chain acyl-CoA. ATP + Long-chain fatty acid + CoA <=> AMP + Diphosphate + Long-chain acyl-CoA (R00390, EC 6.2.1.3). Catalysed by long-chain-fatty-acid---CoA ligase: JZM60_13220.

[Other genes on the map]
- JZM60_05910: acyl carrier protein [K02078]
- acpP (JZM60_13695): acyl carrier protein [K02078]

[Modules complete in this genome]
- beta-Oxidation, acyl-CoA synthesis (M00086)
- Fatty acid biosynthesis, initiation (M00082)
- Fatty acid biosynthesis, elongation (M00083)
